# Protein homeostasis > ubiquitin-proteasome system > 26S proteasome > 19S regulatory particle > ATPase components > regulatory component RPT6

Organism: Panicum hallii
Source: MapMan bin assignment (PLAZA 5.0)

Genes assigned to this bin (2):
- Pahal.1G080700
- Pahal.4G093500

Identifier: 19.2.5.2.1.6
Parent bin: Protein homeostasis > ubiquitin-proteasome system > 26S proteasome > 19S regulatory particle > ATPase components
